CTP biosynthesis via de novo pathway in Flavobacterium fluvii

Class: Pyrimidine metabolism. Proteins placed by automatic annotation (unreviewed entries).

Sub-pathway: UDP from UMP (UMPK route)
Step 1 of 1: UMP kinase (EC 2.7.4.22). Genes: pyrH (SAMN05443549_101846, A0A1M5FLX3)
  UMP + ATP = UDP + ADP [RHEA:24400]

Sub-pathway: CTP from UDP
Step 2 of 2: CTP synthase (glutamine hydrolyzing) (EC 6.3.4.2). Genes: pyrG (SAMN05443549_10220, A0A1M5H028)
  UTP + L-glutamine + ATP + H2O = CTP + L-glutamate + ADP + phosphate + 2 H(+) [RHEA:26426]
  L-glutamine + H2O = L-glutamate + NH4(+) [RHEA:15889]
  UTP + NH4(+) + ATP = CTP + ADP + phosphate + 2 H(+) [RHEA:16597]
